D-alanine biosynthesis in Flavobacterium profundi

Class: Amino-acid biosynthesis. Proteins placed by automatic annotation (unreviewed entries).

Sub-pathway: D-alanine from L-alanine
Step 1 of 1: alanine racemase (EC 5.1.1.1). Genes: alr (GOQ30_09160, A0A6I4II23), GOQ30_11820 (A0A6I4IJN3)
  L-alanine = D-alanine [RHEA:20249]
